L-threonine biosynthesis in Methanobacterium formicicum

Class: Amino-acid biosynthesis. Proteins placed by automatic annotation (unreviewed entries).

Sub-pathway: L-threonine from L-aspartate
Step 1 of 5: aspartate kinase (EC 2.7.2.4). Genes: MB9_0844 (A0A090JY31)
  L-aspartate + ATP = 4-phospho-L-aspartate + ADP [RHEA:23776]
Step 2 of 5: aspartate-semialdehyde dehydrogenase (EC 1.2.1.11). Genes: asd (MB9_0847, A0A089ZVE1)
  L-aspartate 4-semialdehyde + phosphate + NADP(+) = 4-phospho-L-aspartate + NADPH + H(+) [RHEA:24284]
Step 5 of 5: threonine synthase (EC 4.2.3.1). Genes: thrC (MB9_1637, A0A090I4Y0)
  O-phospho-L-homoserine + H2O = L-threonine + phosphate [RHEA:10840]

Not placed at a step:
Other members. Genes: hom1 (MB9_0935, A0A089ZGG8), hom3 (MB9_2136, A0A089ZUQ4)
